A KEGG organism pathway
Organism: Nocardioides coralli (Prokaryotes > Bacteria > Actinomycetota > Nocardioides)
Genes are placed on KEGG's reference pathway by orthology. The organism may not use every step.

Reaction sequence 1:
1) UMP <=> UDP. ATP + UMP <=> ADP + UDP (R00158, EC 2.7.4.22). Catalysed by uridylate kinase: pyrH (K6T13_11510).
2) UDP <=> UTP. ATP + UDP <=> ADP + UTP (R00156, EC 2.7.4.6). Catalysed by nucleoside-diphosphate kinase: ndk (K6T13_12405).
3) UTP => CTP. ATP + UTP + Ammonia <=> ADP + Orthophosphate + CTP (R00571, EC 6.3.4.2). Catalysed by CTP synthase: K6T13_08025. Alternatively: ATP + UTP + L-Glutamine + H2O <=> ADP + Orthophosphate + CTP + L-Glutamate (R00573, EC 6.3.4.2). Catalysed by CTP synthase: K6T13_08025.
4) CTP <=> CDP. ATP + CDP <=> ADP + CTP (R00570, EC 2.7.4.6). Catalysed by nucleoside-diphosphate kinase: ndk.

Reaction sequence 2:
1) L-Glutamine => Carbamoyl phosphate. 2 ATP + L-Glutamine + HCO3- + H2O <=> 2 ADP + Orthophosphate + L-Glutamate + Carbamoyl phosphate (R00575, EC 6.3.5.5). Catalysed by carbamoyl-phosphate synthase large subunit: carB (K6T13_07690); carbamoyl-phosphate synthase small subunit: carA (K6T13_07685).
2) Carbamoyl phosphate => N-Carbamoyl-L-aspartate. Carbamoyl phosphate + L-Aspartate <=> Orthophosphate + N-Carbamoyl-L-aspartate (R01397, EC 2.1.3.2). Catalysed by aspartate carbamoyltransferase catalytic subunit: K6T13_07655.
3) N-Carbamoyl-L-aspartate <=> (S)-Dihydroorotate. (S)-Dihydroorotate + H2O <=> N-Carbamoyl-L-aspartate (R01993, EC 3.5.2.3). Catalysed by dihydroorotase: K6T13_07660.
4) (S)-Dihydroorotate <=> Orotate. (S)-Dihydroorotate + Quinone <=> Orotate + Hydroquinone (R01868, EC 1.3.5.2). Catalysed by dihydroorotate dehydrogenase: K6T13_07695. Alternatively: (S)-Dihydroorotate + NAD+ <=> Orotate + H+ + NADH (R01869, EC 1.3.1.14). Catalysed by dihydroorotate dehydrogenase electron transfer subunit: K6T13_07700; dihydroorotate dehydrogenase (NAD+) catalytic subunit: K6T13_07705.
5) Orotate + 5-Phospho-alpha-D-ribose 1-diphosphate <=> Orotidine 5'-phosphate. Orotidine 5'-phosphate + Diphosphate <=> Orotate + 5-Phospho-alpha-D-ribose 1-diphosphate (R01870, EC 2.4.2.10). Catalysed by orotate phosphoribosyltransferase: pyrE (K6T13_15680).
6) Orotidine 5'-phosphate => UMP. Orotidine 5'-phosphate <=> UMP + CO2 (R00965, EC 4.1.1.23). Catalysed by orotidine-5'-phosphate decarboxylase: pyrF (K6T13_07710).

Reaction sequence 3:
1) UDP => dUDP. dUDP + Thioredoxin disulfide + H2O <=> Thioredoxin + UDP (R02018, EC 1.17.4.1). Catalysed by ribonucleoside-diphosphate reductase alpha chain: K6T13_03015.
2) dUDP <=> dUTP. ATP + dUDP <=> ADP + dUTP (R02331, EC 2.7.4.6). Catalysed by nucleoside-diphosphate kinase: ndk.
3) dUTP => dUMP. dUTP + H2O <=> dUMP + Diphosphate (R02100, EC 3.6.1.23). Catalysed by dUTP diphosphatase: dut (K6T13_10010).
4) dUMP => dTMP. dUMP + 5,10-Methylenetetrahydrofolate <=> Dihydrofolate + dTMP (R02101, EC 2.1.1.45). Catalysed by thymidylate synthase: K6T13_06975.
5) dTMP => dTDP. ATP + dTMP <=> ADP + dTDP (R02094, EC 2.7.4.9). Catalysed by dTMP kinase: tmk (K6T13_01355).
6) dTDP <=> dTTP. ATP + dTDP <=> ADP + dTTP (R02093, EC 2.7.4.6). Catalysed by nucleoside-diphosphate kinase: ndk.

Reaction sequence 4:
1) ADP => dADP. dADP + Thioredoxin disulfide + H2O <=> Thioredoxin + ADP (R02017, EC 1.17.4.1). Catalysed by ribonucleoside-diphosphate reductase alpha chain: K6T13_03015.
2) dADP => dATP. ATP + dADP <=> ADP + dATP (R01137, EC 2.7.4.6). Catalysed by nucleoside-diphosphate kinase: ndk.
3) New starting compound: GDP => dGDP. dGDP + Thioredoxin disulfide + H2O <=> GDP + Thioredoxin (R02019, EC 1.17.4.1). Catalysed by ribonucleoside-diphosphate reductase alpha chain: K6T13_03015.
4) dGDP => dGTP. ATP + dGDP <=> ADP + dGTP (R01857, EC 2.7.4.6). Catalysed by nucleoside-diphosphate kinase: ndk.
5) New starting compound: CDP => dCDP. dCDP + Thioredoxin disulfide + H2O <=> Thioredoxin + CDP (R02024, EC 1.17.4.1). Catalysed by ribonucleoside-diphosphate reductase alpha chain: K6T13_03015.
6) dCDP <=> dCTP. ATP + dCDP <=> ADP + dCTP (R02326, EC 2.7.4.6). Catalysed by nucleoside-diphosphate kinase: ndk.
7) New starting compound: UDP => dUDP. Reaction R02018 (K6T13_03015), as in step 1 of reaction sequence 3.
8) dUDP <=> dUTP. Reaction R02331 (ndk), as in step 2 of reaction sequence 3.

Further reactions:
* 3-Ureidopropionate => beta-Alanine. 3-Ureidopropionate + H2O <=> beta-Alanine + CO2 + Ammonia (R00905, EC 3.5.1.6). Catalysed by beta-ureidopropionase / N-carbamoyl-L-amino-acid hydrolase: K6T13_15915.
* (R)-3-Ureidoisobutyrate => (R)-3-Amino-2-methylpropanoate. (R)-3-Ureidoisobutyrate + H2O <=> (R)-3-Amino-2-methylpropanoate + CO2 + Ammonia (R04666, EC 3.5.1.6). Catalysed by beta-ureidopropionase / N-carbamoyl-L-amino-acid hydrolase: K6T13_15915.
* Uracil => UMP. UMP + Diphosphate <=> Uracil + 5-Phospho-alpha-D-ribose 1-diphosphate (R00966, EC 2.4.2.9). Catalysed by uracil phosphoribosyltransferase: upp (K6T13_00950); pyrimidine operon attenuation protein / uracil phosphoribosyltransferase: pyrR (K6T13_07650).
* UMP => Uridine. UMP + H2O <=> Uridine + Orthophosphate (R00963, EC 3.1.3.5). Catalysed by 5'-nucleotidase: K6T13_07025; 5'-nucleotidase: K6T13_05685.
* Barbiturate <=> 3-Oxo-3-ureidopropanoate. Barbiturate + H2O <=> 3-Oxo-3-ureidopropanoate (R02139, EC 3.5.2.1). Catalysed by barbiturase: K6T13_05240.
* 5-Methylbarbiturate <=> 3-Oxo-3-ureidoisobutyrate. 5-Methylbarbiturate + H2O <=> 3-Oxo-3-ureidoisobutyrate (R10777, EC 3.5.2.1). Catalysed by barbiturase: K6T13_05240.
* dUMP => dUDP. ATP + dUMP <=> ADP + dUDP (R02098, EC 2.7.4.9). Catalysed by dTMP kinase: tmk.
* dUMP => Deoxyuridine. dUMP + H2O <=> Deoxyuridine + Orthophosphate (R02102, EC 3.1.3.5). Catalysed by 5'-nucleotidase: K6T13_07025; 5'-nucleotidase: K6T13_05685.
* Deoxyuridine => dUMP. ATP + Deoxyuridine <=> ADP + dUMP (R02099, EC 2.7.1.21). Catalysed by thymidine kinase: K6T13_10090.
* Deoxyuridine <=> Uracil. Deoxyuridine + Orthophosphate <=> Uracil + 2-Deoxy-D-ribose 1-phosphate (R02484, EC 2.4.2.4). Catalysed by thymidine phosphorylase: K6T13_04375.
* dTMP => Thymidine. dTMP + H2O <=> Thymidine + Orthophosphate (R01569, EC 3.1.3.5). Catalysed by 5'-nucleotidase: K6T13_07025; 5'-nucleotidase: K6T13_05685.
* Thymidine => dTMP. ATP + Thymidine <=> ADP + dTMP (R01567, EC 2.7.1.21). Catalysed by thymidine kinase: K6T13_10090.
* Thymidine <=> Thymine + 2-Deoxy-D-ribose 1-phosphate. Thymidine + Orthophosphate <=> Thymine + 2-Deoxy-D-ribose 1-phosphate (R01570, EC 2.4.2.4). Catalysed by thymidine phosphorylase: K6T13_04375.
* dTTP => dTMP. dTTP + H2O <=> dTMP + Diphosphate (R11323, EC 3.6.1.-). Catalysed by nucleoside triphosphate pyrophosphatase: K6T13_04630.
* UTP => UMP. UTP + H2O <=> UMP + Diphosphate (R00662, EC 3.6.1.-). Catalysed by nucleoside triphosphate pyrophosphatase: K6T13_04630.
* CTP => CMP. CTP + H2O <=> CMP + Diphosphate (R00515, EC 3.6.1.-). Catalysed by nucleoside triphosphate pyrophosphatase: K6T13_04630.
* CMP => Cytidine. CMP + H2O <=> Cytidine + Orthophosphate (R00511, EC 3.1.3.5). Catalysed by 5'-nucleotidase: K6T13_07025; 5'-nucleotidase: K6T13_05685.
* CMP <=> CDP. ATP + CMP <=> ADP + CDP (R00512, EC 2.7.4.25). Catalysed by CMP/dCMP kinase: cmk (K6T13_08095).
* dCMP => Deoxycytidine. dCMP + H2O <=> Deoxycytidine + Orthophosphate (R01664, EC 3.1.3.5). Catalysed by 5'-nucleotidase: K6T13_07025; 5'-nucleotidase: K6T13_05685.
* dCMP <=> dCDP. ATP + dCMP <=> ADP + dCDP (R01665, EC 2.7.4.25). Catalysed by CMP/dCMP kinase: cmk.
* 2'-Deoxy-5-hydroxymethylcytidine-5'-diphosphate => 2'-Deoxy-5-hydroxymethylcytidine-5'-triphosphate. 2'-Deoxy-5-hydroxymethylcytidine-5'-diphosphate + ATP <=> 2'-Deoxy-5-hydroxymethylcytidine-5'-triphosphate + ADP (R00139, EC 2.7.4.6). Catalysed by nucleoside-diphosphate kinase: ndk.
* Deoxycytidine => Deoxyuridine. Deoxycytidine + H2O <=> Deoxyuridine + Ammonia (R02485, EC 3.5.4.5). Catalysed by cytidine deaminase: K6T13_04370.
* dCTP => dUTP. dCTP + H2O <=> dUTP + Ammonia (R02325, EC 3.5.4.13). Catalysed by dCTP deaminase: dcd (K6T13_16045).
* Cytidine => Uridine. Cytidine + H2O <=> Uridine + Ammonia (R01878, EC 3.5.4.5). Catalysed by cytidine deaminase: K6T13_04370.

The pathway described above: Pyrimidine metabolism - Nocardioides coralli
KEGG pathway ncq00240
Class: Metabolism > Nucleotide metabolism

Modules complete in this genome:
* Pyrimidine ribonucleotide biosynthesis, UMP => UDP/UTP,CDP/CTP (M00052)
